A KEGG organism pathway
Organism: Mycolicibacterium aurum (Prokaryotes > Bacteria > Actinomycetota > Mycolicibacterium)
The steps and any description are KEGG's general ones. This genome's genes are matched to them by orthology.

## Interactions and regulation (reference wiring, genes placed by orthology)
* Orthophosphate is linked to senX3_1 (relation type not given).
* senX3_1 activates regX3 by phosphorylation.
* regX3 induces expression of phoA, pstS3 and senX3_1.
* Potassium cation activates kdpD.
* kdpD activates kdpE by phosphorylation.
* kdpE induces expression of kdpB.
* desK activates vraR_1 by phosphorylation.
* uvrY induces expression of uvrY.
* mprB_2 activates mprA_3 by phosphorylation.
* mprA_3 induces expression of htrA_1/htrA_2/degP_2.
* CO is linked to devS (relation type not given).
* devS activates devR_2/devR_4 by phosphorylation.
* Nitric oxide is linked to devS (relation type not given).
* Oxygen is linked to prrB_1/prrB_2/prrB_3 (relation type not given).
* prrB_1/prrB_2/prrB_3 activates prrA_1/prrA_2 by phosphorylation.
* tcrY_2 activates tcrX_1 by phosphorylation.
* arlS activates mtrA by phosphorylation.
* mtrA induces expression of dnaA.
* NCTC10437_02025 [glnD] activates glnB.

## Genes
* maeB (NCTC10437_04210): Malate dehydrogenase (Oxaloacetate decarboxylating) [K00027; EC 1.1.1.38]
* appC (NCTC10437_02677): cytochrome bd ubiquinol oxidase subunit I [K00425; EC 7.1.1.7]
* cydB (NCTC10437_02676): cytochrome d ubiquinol oxidase subunit II [K00426; EC 7.1.1.7]
* cheR (NCTC10437_05653): protein-glutamate O-methyltransferase [K00575; EC 2.1.1.80]
* fadI (NCTC10437_00264): acetyl-CoA acetyltransferase [K00626; EC 2.3.1.9]
* NCTC10437_01526: acetyl-CoA acetyltransferase [K00626; EC 2.3.1.9]
* NCTC10437_01624: nonspecific lipid-transfer protein [K00626; EC 2.3.1.9]
* thlA (NCTC10437_01823): acetyl-CoA acetyltransferase [K00626; EC 2.3.1.9]
* phbA (NCTC10437_01832): acetyl-CoA C-acyltransferase [K00626; EC 2.3.1.9]
* NCTC10437_02965: acetyl-CoA acetyltransferase [K00626; EC 2.3.1.9]
* NCTC10437_03890: acetyl-CoA acetyltransferase [K00626; EC 2.3.1.9]
* NCTC10437_04049: acetyl-CoA acetyltransferase [K00626; EC 2.3.1.9]
* paaJ (NCTC10437_04403): acetyl-CoA acetyltransferase [K00626; EC 2.3.1.9]
* NCTC10437_04582: acetyl-CoA acetyltransferase [K00626; EC 2.3.1.9]
* NCTC10437_04657: acetyl-CoA acetyltransferase [K00626; EC 2.3.1.9]
* fadA_4 (NCTC10437_04792): acetyl-CoA acetyltransferase [K00626; EC 2.3.1.9]
* NCTC10437_04986: acetyl-CoA acetyltransferase [K00626; EC 2.3.1.9]
* fadA_5 (NCTC10437_05014): 3-ketoacyl-CoA thiolase [K00626; EC 2.3.1.9]
* pcaF_2 (NCTC10437_05025): acetyl-CoA acetyltransferase [K00626; EC 2.3.1.9]
* NCTC10437_02025: PII uridylyl-transferase [K00990; EC 2.7.7.59]
* phoA (NCTC10437_03463): alkaline phosphatase [K01077; EC 3.1.3.1]
* phoD (NCTC10437_00818): alkaline phosphatase [K01113; EC 3.1.3.1]
* cenA_1 (NCTC10437_05032): cellobiohydrolase A [K01179; EC 3.2.1.4]
* cenA_2 (NCTC10437_05642): cellulase [K01179; EC 3.2.1.4]
* glsA1 (NCTC10437_04058): glutaminase [K01425; EC 3.5.1.2]
* kdpB (NCTC10437_04482): potassium-transporting ATPase subunit B [K01547; EC 7.2.2.6]
* mcl2 (NCTC10437_02218): citrate lyase beta subunit [K01644; EC 4.1.3.34]
* citE_1 (NCTC10437_02497): HpcH/HpaI aldolase [K01644; EC 4.1.3.34]
* citE_2 (NCTC10437_03834): HpcH/HpaI aldolase [K01644; EC 4.1.3.34]
* mcl1 (NCTC10437_04216): citryl-CoA lyase [K01644; EC 4.1.3.34]
* glnA_1 (NCTC10437_02134): glutamate--ammonia ligase [K01915; EC 6.3.1.2]
* glnA_2 (NCTC10437_02932): glutamine synthetase [K01915; EC 6.3.1.2]
* glnA_3 (NCTC10437_03472): L-glutamine synthetase [K01915; EC 6.3.1.2]
* glnA_4 (NCTC10437_03477): glutamine synthetase, type I [K01915; EC 6.3.1.2]
* glnA_5 (NCTC10437_03780): glutamine synthetase [K01915; EC 6.3.1.2]
* glnT (NCTC10437_05250): glutamate--ammonia ligase [K01915; EC 6.3.1.2]
* pstS3 (NCTC10437_04850): phosphate transport system substrate-binding protein [K02040]
* ctaA (NCTC10437_02559): uncharacterized protein required for cytochrome oxidase assembly [K02259; EC 1.17.99.9]
* NCTC10437_05180: type II secretion system protein E [K02283; EC 7.4.2.8]
* dnaA (NCTC10437_00001): chromosomal replication initiator protein [K02313]
* cheB2 (NCTC10437_05652): CheB methylesterase [K03412; EC 3.1.1.61, 3.5.1.44]
* glnB (NCTC10437_02024): nitrogen regulatory protein P-II 1 [K04751]
* degP_1 (NCTC10437_04222): peptidase S1 and S6, chymotrypsin/Hap [K04771; EC 3.4.21.107]
* hiuH (NCTC10437_03360): transthyretin [K07127; EC 3.5.2.17]
* NCTC10437_04250: D-alanyl-D-alanine carboxypeptidase [K07260; EC 3.4.17.14]
* kdpD (NCTC10437_04484): osmosensitive K+ channel signal transduction histidine kinase [K07646; EC 2.7.13.3]
* mprB_2 (NCTC10437_04560): integral membrane sensor signal transduction histidine kinase [K07653; EC 2.7.13.3]
* arlS (NCTC10437_01460): integral membrane sensor signal transduction histidine kinase [K07654; EC 2.7.13.3]
* prrB_1 (NCTC10437_00212): integral membrane sensor signal transduction histidine kinase [K07655; EC 2.7.13.3]
* prrB_2 (NCTC10437_01969): integral membrane sensor signal transduction histidine kinase [K07655; EC 2.7.13.3]
* prrB_3 (NCTC10437_04740): integral membrane sensor signal transduction histidine kinase [K07655; EC 2.7.13.3]
* tcrY_2 (NCTC10437_02148): integral membrane sensor signal transduction histidine kinase [K07656; EC 2.7.13.3]
* kdpE (NCTC10437_04485): response regulator with CheY-like receiver domain and winged-helix DNA-binding domain [K07667]
* mprA_3 (NCTC10437_04561): two-component system, OmpR family, response regulator MprA [K07669]
* mtrA (NCTC10437_01459): two-component system, OmpR family, response regulator MtrA [K07670]
* prrA_1 (NCTC10437_00211): two-component system, OmpR family, response regulator PrrA [K07671]
* prrA_2 (NCTC10437_04739): two-component system, OmpR family, response regulator PrrA [K07671]
* tcrX_1 (NCTC10437_02149): two-component system, OmpR family, response regulator TrcR [K07672]
* devS (NCTC10437_03568): GAF sensor signal transduction histidine kinase [K07682; EC 2.7.13.3]
* narL_1 (NCTC10437_00113): two-component system, NarL family, nitrate/nitrite response regulator NarL [K07684]
* vraR_1 (NCTC10437_00853): two-component system, NarL family, response regulator DesR [K07693]
* devR_2 (NCTC10437_02377): two-component system, NarL family, response regulator DevR [K07695]
* devR_4 (NCTC10437_03558): two-component system, NarL family, response regulator DevR [K07695]
* senX3_1 (NCTC10437_00689): histidine kinase [K07768; EC 2.7.13.3]
* regX3 (NCTC10437_00690): two-component system, OmpR family, response regulator RegX3 [K07776]
* desK (NCTC10437_00854): two-component histidine kinase DevS [K07778; EC 2.7.13.3]
* NCTC10437_03391: integral membrane protein [K07793]
* NCTC10437_03392: integral membrane protein [K07794]
* htrA_1 (NCTC10437_02031): putative serine protease PepD [K08372; EC 3.4.21.-]
* htrA_2 (NCTC10437_02801): putative serine protease PepD [K08372; EC 3.4.21.-]
* degP_2 (NCTC10437_04559): putative serine protease PepD [K08372; EC 3.4.21.-]
* ddpX (NCTC10437_04942): peptidase M15D, vanX D-ala-D-ala dipeptidase [K08641; EC 3.4.13.22]
* crp_1 (NCTC10437_01804): CRP/FNR family transcriptional regulator [K10914]
* crp_2 (NCTC10437_05194): cAMP-binding protein [K10914]
* dctA_1 (NCTC10437_04424): aerobic C4-dicarboxylate transport protein [K11103]
* dctA_2 (NCTC10437_05224): aerobic C4-dicarboxylate transport protein [K11103]
* cph1_1 (NCTC10437_01657): putative GAF sensor protein [K11354; EC 2.7.13.3]
* uvrY (NCTC10437_03597): two-component system, NarL family, response regulator LiaR [K11618]
* NCTC10437_01411: protein tyrosine phosphatase [K25307; EC 3.1.3.48]
* ptpA_1 (NCTC10437_03498): protein tyrosine phosphatase [K25307; EC 3.1.3.48]

The pathway described above: Two-component system - Mycolicibacterium aurum
KEGG pathway mauu02020
Class: Environmental Information Processing > Signal transduction

Two-component signal transduction systems enable bacteria to sense, respond, and adapt to changes in their environment or in their intracellular state. Each two-component system consists of a sensor protein-histidine kinase (HK) and a response regulator (RR). In the prototypical two-component pathway, the sensor HK phosphorylates its own conserved His residue in response to a signal(s) in the environment. Subsequently, the phosphoryl group of HK is transferred onto a specific Asp residue on the RR. The activated RR can then effect changes in cellular physiology, often by regulating gene expression. Two-component pathways thus often enable cells to sense and respond to stimuli by inducing changes in transcription.
